Organism: Oryza punctata
Source: PlantRegMap (part 6 of 8)
Method: promoter scan with the factor's binding motif, no further support

Genes with the motif in their promoter, continued:
OPUNC01G40540, OPUNC11G18420, OPUNC11G15460, OPUNC03G30150, OPUNC10G00800, OPUNC02G20860, OPUNC06G14170, OPUNC10G01930, EPlOPUG00000005122, OPUNC07G06860, OPUNC04G22160, OPUNC11G09890, OPUNC04G22430, OPUNC03G33050, OPUNC11G17580, OPUNC03G02560, OPUNC01G28790, OPUNC11G06670, OPUNC07G03060, OPUNC11G12200, OPUNC06G02370, OPUNC01G23210, OPUNC01G26760, OPUNC06G16160, OPUNC10G04160,
OPUNC04G18170, OPUNC02G08600, OPUNC05G04660, OPUNC06G19950, OPUNC01G02030, OPUNC12G10760, OPUNC08G10960, EPlOPUG00000002899, OPUNC07G07780, OPUNC05G22040, OPUNC03G21910, OPUNC01G02100, OPUNC02G23870, OPUNC06G06690, OPUNC01G20850, OPUNC01G11560, OPUNC09G11100, OPUNC04G12490, OPUNC05G01470, OPUNC01G31940, OPUNC06G06080, OPUNC09G00170, OPUNC08G21320, OPUNC02G31250, OPUNC12G14550,
OPUNC12G15050, OPUNC07G14420, OPUNC09G04460, OPUNC01G27350, OPUNC09G04980, OPUNC08G04440, OPUNC01G30600, OPUNC01G11370, OPUNC10G07200, OPUNC07G00940, OPUNC03G06740, OPUNC04G09030, OPUNC05G13070, OPUNC02G13560, EPlOPUG00000004523, OPUNC06G12340, OPUNC06G01600, OPUNC12G14420, OPUNC05G24920, OPUNC02G05210, OPUNC06G07100, OPUNC02G31070, OPUNC05G07220, OPUNC01G19450, OPUNC05G14840,
OPUNC09G10020, OPUNC11G13110, OPUNC08G08490, OPUNC03G30980, OPUNC03G07560, OPUNC03G38230, EPlOPUG00000002244, OPUNC02G22910, OPUNC07G03150, OPUNC02G33030, OPUNC06G14800, OPUNC04G01560, OPUNC05G25620, OPUNC10G11780, OPUNC04G21750, OPUNC08G11450, OPUNC12G14170, OPUNC02G04910, OPUNC11G01900, OPUNC08G10310, OPUNC06G23450, OPUNC01G28650, OPUNC11G03100, OPUNC10G00160, OPUNC08G15630,
OPUNC07G03030, OPUNC05G06010, OPUNC01G05960, OPUNC09G02070, OPUNC08G09490, OPUNC02G09550, OPUNC01G32690, OPUNC01G05080, OPUNC10G03610, OPUNC02G01300, OPUNC08G06770, OPUNC10G11610, OPUNC04G11470, OPUNC12G16530, OPUNC03G36130, OPUNC10G07430, OPUNC10G08120, OPUNC08G11760, OPUNC01G30220, OPUNC02G10750, EPlOPUG00000002810, OPUNC09G13870, OPUNC02G16890, OPUNC06G04710, OPUNC01G43300,
OPUNC04G14280, OPUNC07G21020, OPUNC06G17030, EPlOPUG00000001701, OPUNC08G07660, OPUNC09G00730, OPUNC06G11740, OPUNC11G19550, OPUNC01G17500, OPUNC02G13930, OPUNC09G13270, OPUNC06G21280, OPUNC02G02390, OPUNC02G31150, OPUNC01G15990, OPUNC01G21190, OPUNC09G09650, OPUNC01G19030, OPUNC09G01460, OPUNC11G07520, OPUNC07G18700, OPUNC02G09380, OPUNC10G01970, OPUNC06G03950, OPUNC04G19760,
OPUNC01G13300, OPUNC02G23300, OPUNC01G43810, OPUNC11G02760, OPUNC03G12370, OPUNC01G31380, OPUNC04G26570, OPUNC02G01970, EPlOPUG00000000467, OPUNC04G21310, OPUNC03G31470, EPlOPUG00000001517, OPUNC10G13140, OPUNC12G17010, OPUNC04G20100, OPUNC09G02690, OPUNC07G01410, OPUNC04G22080, OPUNC02G03720, OPUNC03G18400, OPUNC06G19320, OPUNC07G16870, OPUNC11G07460, OPUNC01G33440, OPUNC02G27270,
OPUNC05G22110, OPUNC03G36930, OPUNC02G34680, OPUNC04G27630, OPUNC06G04930, OPUNC01G35480, OPUNC09G02990, OPUNC05G05900, OPUNC10G09320, OPUNC06G16530, OPUNC04G10260, OPUNC01G19930, OPUNC06G16790, OPUNC11G04140, OPUNC03G24800, OPUNC01G15530, OPUNC10G13550, EPlOPUG00000004646, OPUNC01G35030, OPUNC03G38950, OPUNC10G14440, OPUNC03G17220, OPUNC12G15880, OPUNC04G21710, OPUNC06G13220,
OPUNC08G17340, OPUNC10G13460, OPUNC02G03170, OPUNC07G23890, OPUNC03G29570, OPUNC01G10970, OPUNC10G17220, OPUNC05G25570, OPUNC10G08530, OPUNC02G07360, OPUNC02G14710, OPUNC04G14190, OPUNC04G09120, OPUNC02G21020, EPlOPUG00000001277, OPUNC03G38830, OPUNC03G03020, OPUNC02G27830, OPUNC01G35450, OPUNC11G07440, OPUNC03G36100, OPUNC03G16270, OPUNC08G12900, OPUNC01G13620, OPUNC02G33290,
OPUNC02G22360, OPUNC07G18250, OPUNC02G31130, OPUNC09G18270, OPUNC06G02280, OPUNC01G43360, OPUNC01G21500, OPUNC03G31850, OPUNC03G35160, OPUNC06G05870, OPUNC10G09390, OPUNC03G06670, OPUNC04G10970, OPUNC08G11830, OPUNC06G00710, OPUNC01G02320, OPUNC06G08110, OPUNC07G20060, OPUNC02G35520, OPUNC04G14780, OPUNC01G44610, OPUNC01G19400, OPUNC10G07600, OPUNC11G03440, OPUNC01G36360,
OPUNC07G05920, OPUNC09G08700, OPUNC03G19950, OPUNC09G04740, OPUNC08G13520, OPUNC03G32440, OPUNC04G07210, OPUNC01G09470, OPUNC07G19520, OPUNC08G12460, OPUNC03G38080, OPUNC01G18950, OPUNC12G12730, OPUNC12G04050, OPUNC01G06150, OPUNC01G06380, OPUNC02G15320, OPUNC12G17850, OPUNC04G13660, OPUNC06G06540, EPlOPUG00000004423, OPUNC06G09200, OPUNC07G12670, EPlOPUG00000001483, OPUNC04G27860,
OPUNC02G18310, OPUNC05G13280, OPUNC07G02630, OPUNC12G15730, OPUNC11G13580, OPUNC01G07700, OPUNC07G03800, EPlOPUG00000002706, OPUNC03G28440, OPUNC01G34980, OPUNC07G15060, OPUNC05G08640, OPUNC01G35390, OPUNC05G03060, OPUNC02G32810, OPUNC06G10140, OPUNC09G18790, OPUNC06G14130, OPUNC01G29500, OPUNC10G09960, OPUNC05G03550, OPUNC01G44710, OPUNC07G02020, OPUNC11G10990, OPUNC10G02370,
OPUNC03G33670, OPUNC02G06470, OPUNC06G17670, OPUNC05G19260, OPUNC07G21120, OPUNC05G18280, OPUNC05G18390, OPUNC09G17320, OPUNC09G02510, OPUNC07G19240, OPUNC05G17020, OPUNC09G12550, OPUNC05G20440, OPUNC09G15520, OPUNC05G16980, OPUNC03G29460, OPUNC12G03390, OPUNC07G04520, OPUNC08G05940, OPUNC03G05200, OPUNC01G10030, OPUNC10G10680, OPUNC07G16300, OPUNC08G03030, OPUNC01G42220,
OPUNC02G09940, OPUNC02G06560, OPUNC06G15800, OPUNC04G13310, OPUNC12G17620, OPUNC06G15580, OPUNC02G01930, OPUNC02G07970, OPUNC08G16350, OPUNC05G16630, OPUNC03G13820, OPUNC08G09270, OPUNC04G26270, OPUNC05G25640, OPUNC07G04640, OPUNC06G18900, OPUNC11G07770, OPUNC11G20080, OPUNC03G15950, OPUNC03G31370, OPUNC07G25110, OPUNC03G16210, OPUNC08G13840, OPUNC12G04380, OPUNC07G07630,
OPUNC08G10000, OPUNC12G07180, OPUNC11G02870, OPUNC01G09010, OPUNC03G26110, OPUNC08G13310, OPUNC03G18710, OPUNC06G02090, OPUNC05G25660, EPlOPUG00000004092, EPlOPUG00000004170, OPUNC12G10720, OPUNC12G18220, OPUNC01G05420, OPUNC02G20730, OPUNC05G23940, OPUNC07G22980, OPUNC04G28040, OPUNC01G36750, OPUNC02G14970, OPUNC05G02880, OPUNC07G16090, OPUNC06G12100, OPUNC05G17200, OPUNC10G04130,
OPUNC09G12380, OPUNC03G19350, OPUNC03G38290, OPUNC04G00710, OPUNC11G17510, OPUNC11G08070, OPUNC04G05240, OPUNC04G03840, OPUNC04G08860, OPUNC09G06140, OPUNC08G07380, OPUNC08G06740, OPUNC05G18760, OPUNC08G05720, EPlOPUG00000000931, OPUNC07G00870, OPUNC02G33190, OPUNC01G38510, OPUNC05G23060, OPUNC10G18330, OPUNC02G23500, OPUNC04G22890, OPUNC07G22830, OPUNC03G25090, OPUNC09G04240,
OPUNC03G09680, OPUNC04G16680, OPUNC03G23350, OPUNC04G00530, OPUNC02G07000, OPUNC12G05180, OPUNC12G09360, OPUNC03G04370, OPUNC11G07940, OPUNC10G08350, OPUNC03G10780, OPUNC01G04920, OPUNC04G03970, OPUNC01G42550, OPUNC01G04320, OPUNC07G02650, OPUNC03G20920, OPUNC01G18170, OPUNC01G11040, OPUNC01G17180, OPUNC02G27120, OPUNC09G10400, OPUNC08G05820, OPUNC03G10930, OPUNC05G00640,
OPUNC02G26190, OPUNC08G17150, OPUNC10G09920, OPUNC10G07130, OPUNC01G27950, OPUNC10G08140, OPUNC03G13560, OPUNC04G09500, OPUNC11G03180, OPUNC02G16300, OPUNC02G10470, OPUNC03G33390, OPUNC01G19520, OPUNC03G23980, OPUNC02G17240, OPUNC05G00450, OPUNC12G05090, OPUNC05G02350, OPUNC05G13160, OPUNC05G04020, OPUNC03G29010, OPUNC04G13000, OPUNC03G00340, OPUNC03G34420, OPUNC12G13760,
OPUNC01G12830, OPUNC09G04220, OPUNC03G30240, OPUNC01G04710, OPUNC10G17840, OPUNC06G14620, OPUNC09G10670, EPlOPUG00000002209, OPUNC02G21650, OPUNC06G06010, OPUNC04G22070, OPUNC02G15350, OPUNC05G07650, OPUNC11G12810, OPUNC09G09900, OPUNC12G16970, OPUNC09G16000, OPUNC01G26990, OPUNC09G04050, OPUNC01G23970, OPUNC05G06550, OPUNC08G12610, OPUNC02G17760, OPUNC07G01850, OPUNC10G12720,
OPUNC03G36630, OPUNC02G15840, OPUNC04G21120, EPlOPUG00000004492, OPUNC05G11310, OPUNC08G15600, OPUNC03G07160, OPUNC01G25800, OPUNC10G10870, OPUNC08G08590, OPUNC10G07820, OPUNC04G11510, OPUNC02G25030, OPUNC01G36070, OPUNC04G02990, OPUNC07G22870, OPUNC01G41360, OPUNC06G00020, OPUNC09G18660, OPUNC03G33070, OPUNC07G05210, OPUNC03G04770, OPUNC06G09570, OPUNC02G35710, OPUNC07G04340,
OPUNC10G11600, OPUNC01G08890, OPUNC11G11520, OPUNC02G18150, OPUNC04G02320, OPUNC07G14080, OPUNC05G07360, OPUNC10G09200, OPUNC02G11780, OPUNC11G02120, OPUNC01G07260, OPUNC12G08820, EPlOPUG00000000598, OPUNC07G14760, OPUNC12G03090, OPUNC03G31110, OPUNC11G08430, OPUNC01G02360, OPUNC05G11400, OPUNC05G01090, OPUNC06G21990, OPUNC12G16840, OPUNC07G10970, PFK, OPUNC05G15680,
OPUNC05G25280, OPUNC03G00880, OPUNC01G41060, OPUNC02G07300, OPUNC05G18490, OPUNC02G33340, OPUNC09G03750, OPUNC06G12940, OPUNC03G34830, OPUNC05G06770, OPUNC04G00570, OPUNC09G16390, OPUNC05G04560, OPUNC09G17630, OPUNC03G33920, OPUNC08G18140, OPUNC04G11480, OPUNC09G18260, OPUNC01G43260, OPUNC04G12790, OPUNC01G38590, OPUNC11G10420, OPUNC09G17380, OPUNC02G17860, OPUNC02G18410,
OPUNC06G01640, OPUNC01G27460, OPUNC03G18640, OPUNC03G03490, OPUNC06G21240, OPUNC03G25600, OPUNC06G11670, OPUNC05G10330, OPUNC02G09130, OPUNC06G10280, OPUNC08G00560, OPUNC03G17210, OPUNC07G21340, OPUNC08G18580, OPUNC01G08420, OPUNC08G01730, OPUNC11G14520, OPUNC10G04080, OPUNC02G14210, OPUNC06G22220, OPUNC01G05030, EPlOPUG00000000445, OPUNC01G11580, EPlOPUG00000002602, OPUNC03G25500,
OPUNC10G07100, OPUNC05G22710, OPUNC07G07440, OPUNC09G03770, OPUNC05G01600, OPUNC08G17160, OPUNC05G22970, OPUNC03G16790, OPUNC03G33940, OPUNC12G13380, OPUNC08G19470, OPUNC01G26840, OPUNC03G21090, OPUNC03G32150, OPUNC02G06500, OPUNC02G06920, OPUNC10G17930, OPUNC04G06900, OPUNC10G12880, OPUNC01G09450, OPUNC03G16660, OPUNC09G03840, OPUNC01G02290, OPUNC05G15490, OPUNC12G06970,
OPUNC10G16660, OPUNC01G18140, OPUNC06G01080, OPUNC12G14740, OPUNC02G35130, OPUNC05G25080, OPUNC03G28460, OPUNC05G05920, OPUNC02G04620, OPUNC03G18830, OPUNC04G28420, OPUNC11G00750, OPUNC10G02000, OPUNC08G19650, OPUNC10G15700, OPUNC01G10680, OPUNC09G11930, OPUNC12G04810, OPUNC02G29090, OPUNC05G15250, OPUNC02G16790, OPUNC07G23650, OPUNC07G21480, OPUNC03G16680, OPUNC07G09700,
OPUNC02G04090, OPUNC03G35750, OPUNC02G10930, OPUNC06G16480, OPUNC04G08180, OPUNC06G14210, OPUNC03G27570, OPUNC05G20380, OPUNC08G15610, OPUNC03G34780, OPUNC04G25170, OPUNC05G24440, OPUNC08G16910, OPUNC12G03930, OPUNC06G25560, OPUNC02G25710, OPUNC01G08820, OPUNC10G05050, OPUNC08G16730, OPUNC06G22150, OPUNC09G18550, OPUNC04G00330, OPUNC05G19140, OPUNC06G03980, OPUNC04G15900,
OPUNC01G27490, OPUNC05G16700, OPUNC12G15240, OPUNC07G25290, OPUNC03G33750, OPUNC02G01740, OPUNC01G16710, OPUNC08G19020, OPUNC05G08550, OPUNC12G15740, OPUNC07G18710, OPUNC07G21280, OPUNC08G12850, OPUNC12G07420, OPUNC05G01400, OPUNC03G07110, OPUNC04G23490, OPUNC01G42070, OPUNC08G11250, OPUNC05G04970, OPUNC11G15380, OPUNC07G07840, OPUNC05G11710, OPUNC07G10260, OPUNC02G00770,
OPUNC10G12860, OPUNC12G02800, OPUNC01G35240, OPUNC12G02580, OPUNC01G23870, OPUNC03G01850, OPUNC03G23540, OPUNC02G23940, OPUNC02G27600, OPUNC03G02660, OPUNC03G36740, OPUNC07G25200, OPUNC04G18300, OPUNC03G04810, OPUNC12G09780, OPUNC12G01880, OPUNC09G07290, OPUNC01G19590, OPUNC12G10700, OPUNC08G03360, OPUNC11G17240, OPUNC02G11030, OPUNC05G22070, OPUNC01G42720, OPUNC03G02890,
OPUNC01G00150, OPUNC03G24140, OPUNC06G07730, OPUNC01G36090, OPUNC01G35860, OPUNC07G18750, OPUNC10G09700, OPUNC03G00500, OPUNC11G04950, OPUNC07G15630, OPUNC01G34410, OPUNC01G32800, OPUNC03G36320, OPUNC02G15510, EPlOPUG00000000802, OPUNC08G02430, OPUNC03G36860, OPUNC06G15440, OPUNC01G29310, OPUNC07G13660, OPUNC06G13930, OPUNC02G18030, OPUNC08G01340, OPUNC01G18310, OPUNC05G16430,
OPUNC05G14200, OPUNC03G33530, OPUNC09G10140, OPUNC01G37150, OPUNC08G13830, OPUNC07G14480, OPUNC01G31900, OPUNC02G00030, OPUNC03G22770, OPUNC12G08070, OPUNC10G00620, OPUNC02G13460, OPUNC03G10520, OPUNC12G09190, OPUNC07G20590, OPUNC06G08820, OPUNC03G19330, OPUNC06G21270, OPUNC11G19310, OPUNC01G40190, OPUNC10G11740, OPUNC09G07080, OPUNC03G33270, OPUNC11G12530, OPUNC09G14100,
OPUNC02G34440, OPUNC02G06160, OPUNC04G02900, OPUNC10G11080, OPUNC12G17340, OP_Ba0021N11.22, OPUNC01G19260, OPUNC09G17440, OPUNC03G33610, EPlOPUG00000004127, OPUNC09G16500, OPUNC03G25320, OPUNC04G08630, OPUNC03G05110, OPUNC05G02630, OPUNC06G15270, OPUNC03G06630, OPUNC01G38430, OPUNC08G19830, OPUNC01G32790, OPUNC07G05190, OPUNC04G15770, EPlOPUG00000000536, OPUNC12G12370, OPUNC06G09680,
OPUNC04G22280, OPUNC03G33450, OPUNC03G03570, OPUNC07G21180, OPUNC03G17450, OPUNC12G12820, OPUNC12G17100, OPUNC03G25200, OPUNC02G35630, EPlOPUG00000004367, OPUNC01G03370, OPUNC02G09850, OPUNC08G14170, OPUNC10G08370, OPUNC06G13790, OPUNC10G06300, OPUNC05G16600, OPUNC04G13830, OPUNC06G19940, OPUNC10G02670, OPUNC05G21740, OPUNC08G15200, OPUNC03G11820, OPUNC05G03250, OPUNC05G04710,
OPUNC03G26880, OPUNC06G25050, OPUNC08G18820, OPUNC01G11880, OPUNC04G11610, OPUNC01G14560, OPUNC07G20990, OPUNC02G05610, OPUNC01G01420, OPUNC04G13010, OPUNC12G03250, OPUNC03G25140, OPUNC01G26920, OPUNC05G04370, OPUNC09G17050, OPUNC02G04070, OPUNC12G03920, OPUNC08G05710, OPUNC08G01810, OPUNC07G24040, OPUNC08G09630, OPUNC09G13810, OPUNC06G23620, OPUNC07G19870, OPUNC12G05930,
OPUNC11G08080, OP_Ba0089L24.63, OPUNC05G06560, OPUNC09G12950, OPUNC02G15290, OPUNC02G32640, OPUNC11G00960, OPUNC10G02600, OPUNC03G03760, OPUNC03G01790, OPUNC03G27350, OPUNC07G21500, OPUNC03G16710, OPUNC06G16860, OPUNC09G12450, OPUNC03G13910, OPUNC09G00860, OPUNC05G12520, OPUNC01G41070, OPUNC09G17460, OPUNC01G11010, OPUNC11G13650, OPUNC02G28360, OPUNC07G20210, OPUNC04G25860,
OPUNC01G30380, OPUNC02G21280, OPUNC06G05900, OPUNC06G18190, EPlOPUG00000002940, OPUNC11G16670, OPUNC08G09500, OPUNC02G02670, OPUNC03G30460, OPUNC04G25960, OPUNC09G07690, OPUNC02G33200, OPUNC02G01830, EPlOPUG00000000798, OPUNC09G13700, OPUNC01G03670, OPUNC07G25380, OPUNC07G11090, OPUNC05G16800, OPUNC01G30290, OPUNC02G23580, OPUNC01G38350, OPUNC01G05460, OPUNC03G14230, OPUNC01G40510,
OPUNC05G19410, OPUNC07G13420, OPUNC07G25570, OPUNC01G10200, OPUNC02G18980, OPUNC12G07690, OPUNC12G03310, OPUNC07G06200, OPUNC04G18650, OPUNC02G18990, OPUNC04G28390, OPUNC07G09290, OPUNC06G22730, OPUNC07G06020, OPUNC04G00520, OPUNC06G10310, OPUNC06G10240, OPUNC08G07350, OPUNC12G00510, OPUNC04G12920, OPUNC11G11720, OPUNC07G04150, OPUNC02G04950, OPUNC02G29560, OPUNC03G37160,
OPUNC12G11550, OPUNC09G10040, OPUNC02G05350, OPUNC02G02150, OPUNC07G07920, OPUNC01G21580, EPlOPUG00000003826, OPUNC04G04650, OPUNC07G13310, OPUNC07G19140, OPUNC02G32520, OPUNC03G13100, OPUNC06G17310, OPUNC12G03140, OPUNC02G18090, OPUNC11G11470, OPUNC09G16190, OPUNC03G18490, OPUNC03G33490, OPUNC03G36110, OPUNC06G18720, OPUNC03G29210, OPUNC03G15750, OPUNC02G33690, OPUNC04G21400,
OPUNC07G10680, OPUNC04G19360, OPUNC04G12740, OPUNC02G35040, OPUNC01G33930, OPUNC03G30550, OPUNC03G36990, OPUNC07G24830, OPUNC06G10430, OPUNC06G00780, OPUNC02G26760, OPUNC06G07000, OPUNC05G19360, OPUNC06G14690, OPUNC01G43690, OPUNC06G20990, OPUNC07G03330, OPUNC01G32260, OPUNC11G16370, OPUNC04G15080, EPlOPUG00000002233, EPlOPUG00000002775, EPlOPUG00000004648, OPUNC01G22960, OPUNC05G18620,
OPUNC11G10960, OPUNC05G23530, OPUNC01G44180, OPUNC06G14790, OPUNC12G12090, OPUNC07G04800, OPUNC05G09100, OPUNC01G40800, OPUNC04G16480, OPUNC12G07010, OPUNC07G08010, OPUNC07G23020, OPUNC07G03120, OPUNC05G18690, OPUNC01G37990, OPUNC03G26700, OPUNC03G09410, OPUNC05G10780, OPUNC02G13390, OPUNC12G18550, OPUNC03G36600, OPUNC09G18410, OPUNC02G11900, OPUNC12G04640, OPUNC09G05380,
OPUNC01G35330, OPUNC10G14390, OPUNC05G20510, OPUNC09G15050, OPUNC12G11870, OPUNC07G13690, OPUNC10G10780, OPUNC02G14650, OPUNC06G04570, OPUNC05G03860, OPUNC01G30410, OPUNC08G21530, OPUNC06G23210, OPUNC05G24070, OPUNC05G18800, OPUNC02G04200, OPUNC01G14070, OPUNC01G19440, EPlOPUG00000002854, OPUNC06G05080, OPUNC12G17540, OPUNC06G20890, OPUNC11G09500, OPUNC02G11860, OPUNC07G19510,
OPUNC05G23650, OPUNC11G13370, OPUNC12G11540, OPUNC06G22800, OPUNC05G23130, OPUNC02G14690, OPUNC07G05000, EPlOPUG00000003665, OPUNC08G19850, OPUNC01G01710, OPUNC03G30950, OPUNC01G10560, OPUNC06G07760, OPUNC05G17500, OPUNC07G06210, OPUNC01G42290, OPUNC05G03030, OPUNC07G03600, OPUNC03G17440, OPUNC01G18980, OPUNC11G04360, OPUNC08G09900, OPUNC09G04650, OPUNC06G24530, OPUNC06G08030,
OPUNC01G41370, OPUNC02G02810, OPUNC06G16020, OPUNC10G01800, OPUNC06G06130, OPUNC03G12140, OPUNC03G13780, OPUNC01G07370, OPUNC08G07470, OPUNC10G15080, OPUNC08G12060, OPUNC07G14290, OPUNC05G25580, OPUNC10G10200, OPUNC01G25270, OPUNC05G04450, OPUNC01G11380, OPUNC11G15300, OPUNC07G17790, OPUNC10G01880, OPUNC01G19840, OPUNC07G23090, OPUNC03G11260, OPUNC04G27350, OPUNC05G01990,
OPUNC02G07880, OPUNC06G19470, OPUNC05G02670, OPUNC12G06120, OPUNC02G21680, OPUNC05G12840, OPUNC04G13930, OPUNC09G12650, OPUNC02G35070, OPUNC05G14280, OPUNC03G37610, OPUNC09G03380, OPUNC07G07070, OPUNC01G11120, OPUNC01G18210, OPUNC02G12240, OPUNC09G13560, OPUNC05G20890, OPUNC07G22140, OPUNC01G05590, OPUNC12G01600, OPUNC01G40270, OPUNC10G11800, OPUNC06G22260, OPUNC09G06270,
OPUNC07G09120, OPUNC11G10570, OPUNC06G05120, OPUNC06G09320, OPUNC07G02980, OPUNC11G02910, OPUNC04G15160, OPUNC07G07550, OPUNC12G01390, OPUNC12G11610, OPUNC03G03010, OPUNC01G23130, OPUNC05G15820, OPUNC05G18160, OPUNC04G20790, OPUNC11G01380, OPUNC06G20120, OPUNC03G20410, OPUNC10G16790, OPUNC10G03390, OPUNC05G22470, OPUNC11G05150, OPUNC03G23440, OPUNC02G26570, OPUNC03G12630,
OPUNC03G29410, OPUNC10G09950, OPUNC07G10930, OPUNC06G15060, OPUNC01G19980, OPUNC03G30140, OPUNC02G30070, OPUNC08G21560, OPUNC03G36780, OPUNC12G12400, OPUNC02G25660, OPUNC08G01210, OPUNC03G25760, OPUNC06G06450, OPUNC04G08970, OPUNC04G13150, OPUNC01G31700, OPUNC03G32710, EPlOPUG00000000741, OPUNC06G12290, OPUNC05G00260, OPUNC07G05640, OPUNC07G23660, OPUNC03G04250, OPUNC05G01750,
OPUNC10G13720, OPUNC04G11070, OPUNC11G10010, EPlOPUG00000004907, OPUNC07G18360, OPUNC02G16450, OPUNC01G09900, OPUNC05G18770, OPUNC11G05760, OPUNC07G11760, OPUNC11G19460, OPUNC02G20850, OPUNC08G03160, OPUNC02G01880, OPUNC03G35830, OPUNC12G16010, OPUNC01G15360, EPlOPUG00000000714, OPUNC01G15340, OPUNC05G23930, OPUNC08G20590, OPUNC01G37590, OPUNC05G18740, OPUNC03G22960, OPUNC11G04420,
OPUNC05G15520, OPUNC12G04710, OPUNC08G18260, OPUNC04G12340, OPUNC04G10270, OPUNC01G13260, OPUNC01G44480, OPUNC01G42600, OPUNC03G27720, OPUNC10G14610, OPUNC05G17770, OPUNC10G17010, OPUNC06G22720, OPUNC02G35400, OPUNC01G10530, OPUNC10G10460, OPUNC01G35910, OPUNC04G11150, OPUNC09G02540, OPUNC09G08510, OPUNC01G42560, OPUNC03G03460, OPUNC02G24040, OPUNC09G16140, OPUNC08G09470,
OPUNC07G20460, OPUNC06G04950, OPUNC03G27230, OPUNC05G13910, OPUNC06G21810, OPUNC07G20110, OPUNC05G25820, OPUNC08G21640, OPUNC05G22700, OPUNC04G15370, OPUNC05G14780, OPUNC01G15670, OPUNC08G14720, OPUNC09G18490, OPUNC06G19480, OPUNC08G13730, OPUNC03G02060, OPUNC03G14520, OPUNC05G25320, EPlOPUG00000005110, OPUNC04G13260, OPUNC07G18270, OPUNC07G23830, OPUNC07G14820, OPUNC07G17010,
OPUNC07G25180, OPUNC01G07960, OPUNC11G19290, OPUNC05G09180, OPUNC08G02530, OPUNC03G17380, OPUNC12G13460, OPUNC05G24220, OPUNC05G21610, OPUNC11G12360, OPUNC03G05310, OPUNC09G08930, OPUNC06G06760, OPUNC10G12930, OPUNC02G02890, OPUNC01G30620, OPUNC01G32980, OPUNC05G17900, OPUNC03G28110, OPUNC08G16320, OPUNC05G04190, OPUNC03G06060, OPUNC03G25130, OPUNC02G35210, EPlOPUG00000003741,
OPUNC12G15020, OPUNC08G09990, OPUNC11G08280, OPUNC05G10980, OPUNC04G13400, OPUNC04G23480, OPUNC01G04060, OPUNC03G34910, OPUNC10G17600, OPUNC01G05730, OPUNC12G00140, OPUNC07G00040, OPUNC03G30450, OPUNC01G18790, OPUNC01G25450, OPUNC05G16910, OPUNC10G14730, OPUNC08G17130, OPUNC03G26090, OPUNC06G07170, OPUNC04G24730, OPUNC08G01160, OPUNC03G02690, OPUNC05G25160, OPUNC03G25420,
OPUNC04G11680, OPUNC04G00310, OPUNC04G05350, OPUNC03G08760, OPUNC04G17780, OPUNC10G02900, OPUNC08G09030, OPUNC08G19330, OPUNC10G16010, OPUNC01G22620, OPUNC01G13080, OPUNC01G33030, OPUNC07G18780, OPUNC09G14300, OPUNC11G12790, OPUNC10G03020, OPUNC01G09970, OPUNC03G26000, OPUNC08G00990, OPUNC07G06640, OPUNC01G27040, OPUNC10G03070, OPUNC08G10690, EPlOPUG00000003096, OPUNC02G18260,
OPUNC01G06620, OPUNC11G19570, OPUNC06G19530, OPUNC03G00110, OPUNC01G03620, OPUNC12G02010, OPUNC05G10250, OPUNC10G15680, OPUNC07G04000, OPUNC03G38390, OPUNC06G23920, OPUNC03G01670, OPUNC07G09420, OPUNC02G02120, OPUNC02G07580, OPUNC03G24720, OPUNC12G07270, OPUNC03G31930, OPUNC05G19920, OPUNC01G38370, OPUNC05G19080, OPUNC07G13760, OPUNC10G07220, OPUNC10G10470, OPUNC05G02110,
OPUNC02G33090, OPUNC05G00420, OPUNC11G06660, OPUNC03G30030, OPUNC06G00600, OPUNC04G25590, OPUNC06G16730, OPUNC11G06780, OPUNC12G14870, OPUNC03G01730, OPUNC05G05530, OPUNC10G01430, OPUNC03G05640, OPUNC12G04060, OPUNC02G02190, OPUNC04G26850, OPUNC10G13770, OPUNC02G25060, OPUNC02G05310, OPUNC05G11000, EPlOPUG00000000208, OPUNC03G16450, OPUNC08G01880, OPUNC04G04640, OPUNC10G03320,
OPUNC01G43960, OPUNC01G25080, OPUNC02G14320, OPUNC05G20590, OPUNC01G29980, OPUNC02G29510, OPUNC03G32900, OPUNC02G01540, OPUNC09G16160, OPUNC04G25680, OPUNC04G05690, OPUNC03G32400, OPUNC06G15620, OPUNC03G32050, OPUNC08G13020, OPUNC04G18390, OPUNC07G20920, OPUNC11G00760, OPUNC06G22240, OPUNC01G20460, OPUNC11G09910, OPUNC03G31360, OPUNC01G24580, OPUNC08G08370, OPUNC10G08730,
OPUNC01G35250, OPUNC09G02820, OPUNC03G20450, OPUNC12G12190, OPUNC06G18200, OPUNC07G23880, OPUNC05G21170, OPUNC10G11630, OPUNC01G35070, OPUNC01G39770, OPUNC12G16320, OPUNC12G00770, OPUNC11G01460, OPUNC01G44160, OPUNC07G22380, EPlOPUG00000004557, OPUNC02G06720, OPUNC08G20180, OPUNC06G22750, OPUNC03G03690, OPUNC03G11330, OPUNC05G11040, OPUNC06G16030, OPUNC09G11430, OPUNC04G20980,
OPUNC06G04770, OPUNC06G08620, OPUNC09G09360, OPUNC08G07280, OPUNC06G15840, OPUNC04G15360, OPUNC05G14070, OPUNC04G20130, OPUNC09G10120, OPUNC09G13320, OPUNC01G10750, OPUNC12G04860, OPUNC10G17630, OPUNC01G43080, OPUNC05G18070, OPUNC04G28400, OPUNC06G06890, OPUNC09G17180, OPUNC07G03460, OPUNC01G07590, OPUNC02G17740, OPUNC03G00670, OPUNC01G28560, OPUNC05G10770, OPUNC11G11900,
OPUNC02G08770, EPlOPUG00000001106, OPUNC12G08660, OPUNC06G02640, OPUNC11G12870, OPUNC06G03490, OPUNC10G02150, OPUNC03G03950, OPUNC03G07060, OPUNC01G16730, OPUNC04G26530, OPUNC02G33740, OPUNC01G30170, OPUNC05G00910, OPUNC03G21020, OPUNC03G35400, OPUNC03G33820, OPUNC03G24300, OPUNC08G09960, OPUNC04G03960, OPUNC04G09170, OPUNC07G16410, OPUNC03G29620, OPUNC01G31270, OPUNC02G12990,
OPUNC11G06370, EPlOPUG00000004928, OPUNC05G22100, OPUNC12G03230, OPUNC03G01430, OPUNC03G01530, OPUNC11G08960, OPUNC08G12400, EPlOPUG00000003100, OPUNC01G11520, OPUNC07G07650, OPUNC11G14460, OPUNC01G30960, OPUNC05G14670, OPUNC05G02550, OPUNC01G07080, OPUNC02G18540, OPUNC02G34020, OPUNC02G03500, OPUNC09G15800, OPUNC05G05520, OPUNC02G05840, OPUNC04G07380, EPlOPUG00000005100, OPUNC03G31240,
OPUNC06G02320, OPUNC05G23310, OPUNC01G37740, OPUNC06G22280, OPUNC01G25420, OPUNC08G04170, OPUNC04G26970, OPUNC05G03190, OPUNC04G11060, OPUNC01G10820, OPUNC06G02720, OPUNC08G09100, OPUNC10G15480, OPUNC02G02680, OPUNC01G40330, OPUNC03G11610, OPUNC03G13690, OPUNC09G17300, OPUNC09G15960, OPUNC07G07610, OPUNC08G01870, OPUNC02G23020, OPUNC01G02700, OPUNC02G19110, OPUNC12G18340,
OPUNC06G18220, OPUNC05G22630, OPUNC01G41240, OPUNC01G22990, OPUNC11G14270, OPUNC09G14870, OPUNC07G22120, OPUNC12G04550, OPUNC02G25080, OPUNC06G15630, OPUNC12G01820, OPUNC03G26630, OPUNC11G05450, OPUNC06G25120, OPUNC12G01610, OPUNC07G13060, OPUNC03G22050, OPUNC01G13410, OPUNC05G13520, OPUNC12G12210, OPUNC01G11340, OPUNC10G10660, OPUNC09G08550, OPUNC07G02420, OPUNC09G01060,
OPUNC07G00300, OPUNC06G05950, OPUNC01G06200, OPUNC01G05310, OPUNC01G09860, OPUNC04G12430, OPUNC10G13260, OPUNC01G40480, OPUNC06G08900, OPUNC10G14480, OPUNC03G11580, OPUNC03G22380, OPUNC04G22640, OPUNC11G10270, OPUNC08G07000, OPUNC12G13030, OPUNC05G19980, OPUNC04G15750, OPUNC07G21870, OPUNC01G40210, OPUNC10G07690, OPUNC10G09110, OPUNC03G19880, OPUNC12G03060, OPUNC12G11590,
OPUNC06G15080, OPUNC08G04700, OPUNC05G04950, OPUNC06G16550, OPUNC09G08890, OPUNC09G17740, OPUNC03G13020, OPUNC06G16040, OPUNC12G09930, OPUNC01G41720, OPUNC07G05120, OPUNC05G15770, OPUNC06G23260, OPUNC07G09900, OPUNC09G04390, EPlOPUG00000003430, OPUNC11G13340, OPUNC04G21340, OPUNC10G16140, EPlOPUG00000004505, OPUNC03G25530, OPUNC03G12750, OPUNC04G27600, OPUNC10G10170, OPUNC03G16340,
OPUNC04G12960, OPUNC09G03430, OPUNC11G12490, OPUNC05G23590, OPUNC05G05500, OPUNC12G17030, EPlOPUG00000002065, OPUNC07G12390, OPUNC05G17600, EPlOPUG00000002985, OPUNC12G12220, OPUNC10G17230, OPUNC04G02910, OPUNC06G01820, OPUNC09G15600, OPUNC03G01950, OPUNC01G15150, OPUNC05G20450, OPUNC01G25330, OPUNC07G12870, OPUNC03G25450, OPUNC03G15300, OPUNC08G01500, OPUNC11G04540, OPUNC10G00290,
OPUNC05G09570, OPUNC11G12160, OPUNC02G09170, OPUNC10G05120, OPUNC07G19160, OPUNC02G35180, OPUNC01G16140, OPUNC11G12800, OPUNC04G17210, OPUNC10G13570, OPUNC03G10140, OPUNC05G01300, EPlOPUG00000001555, OPUNC02G28390, OPUNC10G11000, OPUNC03G25510, OPUNC02G06150, OPUNC04G13970, OPUNC03G03430, OPUNC01G09310, OPUNC02G09360, OPUNC08G06410, OPUNC02G24440, OPUNC12G15510, OPUNC04G01710,
OPUNC01G21990, OPUNC06G14510, OPUNC06G16490, OPUNC05G17280, OPUNC02G21890, OPUNC02G00880, OPUNC02G15120, OPUNC04G27680, OPUNC08G07360, OPUNC02G01710, OPUNC07G18800, OPUNC02G32750, OPUNC09G13020, OPUNC10G12460, OPUNC11G06620, OPUNC02G10360, OPUNC09G00390, OPUNC02G02270, OPUNC05G22520, OPUNC01G11100, OPUNC08G13370, OPUNC06G03010, OPUNC07G21420, OPUNC05G08070, OPUNC10G12030,
OPUNC10G08910, OPUNC03G29270, OPUNC03G13480, OPUNC11G19280, OPUNC12G12390, OPUNC03G13380, OPUNC03G34460, OPUNC09G14890, OPUNC03G29880, OPUNC01G18770, OPUNC01G24730, OPUNC08G08760, OPUNC06G02710, OPUNC05G21020, OPUNC05G18030, OPUNC11G18470, OPUNC03G31220, OPUNC05G03420, OPUNC07G02070, OPUNC09G09170, OPUNC04G24780, OPUNC05G14160, OPUNC03G26520, OPUNC04G09540, OPUNC07G10840,
OPUNC06G09150, OPUNC05G03220, OPUNC01G12870, OPUNC07G14470, OPUNC03G34530, OPUNC02G12600, OPUNC03G28050, OPUNC04G13020, OPUNC05G13840, OPUNC05G05580, OPUNC02G31570, OPUNC01G16400, OPUNC11G17570, OPUNC05G22820, OPUNC08G21720, OPUNC07G03440, OPUNC03G20360, OPUNC05G16550, OPUNC05G00300, OPUNC01G12210, OPUNC07G11530, OPUNC03G07670, OPUNC08G09600, OPUNC01G40850, OPUNC09G12960,
OPUNC11G07790, OPUNC06G12950, OPUNC11G01080, OPUNC07G15650, OPUNC07G05500, OPUNC01G44510, OPUNC05G17630, OPUNC08G07820, OPUNC11G10120, OPUNC01G06330, OPUNC04G25730, OPUNC05G10400, OPUNC08G16720, OPUNC06G13970, OPUNC03G17390, OPUNC07G07490, OPUNC07G06960, OPUNC12G08630, OPUNC01G17690, OPUNC03G13370, OPUNC12G17950, OPUNC06G00430, OPUNC07G07500, OPUNC01G34910, OPUNC08G13900,
OPUNC12G10360, OPUNC07G10230, OPUNC02G03680, OPUNC03G24400, OPUNC11G13390, OPUNC01G42980, OPUNC06G03330, EPlOPUG00000002181, OPUNC01G08700, OPUNC05G03930, OPUNC06G10660, OPUNC11G04350, OPUNC08G01350, OPUNC06G03310, OPUNC02G09420, OPUNC12G02370, OPUNC04G09680, OPUNC07G16810, OPUNC07G22880, OPUNC03G15880, OPUNC02G30550, OPUNC07G19820, OPUNC11G02680, OPUNC01G05370, OPUNC01G42850,
OPUNC12G16200, OPUNC07G25740, OPUNC11G17740, OPUNC11G13500, OPUNC01G12570, OPUNC06G20790, OPUNC03G25170, OPUNC05G06700, OPUNC06G24290, OPUNC11G02650, OPUNC05G22750, OPUNC07G21700, OPUNC08G01530, OPUNC06G22740, OPUNC02G05360, OPUNC01G19460, OPUNC04G04710, OPUNC03G30970, OPUNC07G21260, OPUNC02G18960, OPUNC04G09550, OPUNC02G00530, OPUNC11G04200, OPUNC05G10600, OPUNC12G13830,
OPUNC05G03970, OPUNC12G10090, OPUNC08G12990, OPUNC03G24930, OPUNC05G25500, OPUNC11G03280, OPUNC06G19610, OPUNC07G18420, OPUNC01G36400, OPUNC02G01260, OPUNC02G31800, OPUNC01G38050, OPUNC02G26110, OPUNC02G25460, OPUNC08G13850, OPUNC03G28950, OPUNC11G11610, OPUNC11G04430, OPUNC08G20210, OPUNC06G19980, OPUNC09G07360, OPUNC07G07150, OPUNC06G08290, OPUNC01G30110, OPUNC05G07180,
OPUNC02G32210, OPUNC06G09390, OPUNC12G09260, EPlOPUG00000004736, OPUNC02G02720, OPUNC08G16550, OPUNC04G00820, OPUNC06G01550, OPUNC09G04940, OPUNC02G23790, OPUNC12G01140, OPUNC05G15510, OPUNC03G33060, OPUNC01G30030, OPUNC12G01480, OPUNC03G29420, OPUNC08G17960, OPUNC04G18740, OPUNC11G01270, OPUNC01G12670, OPUNC02G32770, OPUNC05G19840, OPUNC05G23370, OPUNC08G12190, GATA,
OPUNC08G06890, OPUNC03G27820, OPUNC05G01930, OPUNC07G02670, OPUNC01G09340, OPUNC06G03680, OPUNC06G23540, OPUNC06G22660, OPUNC09G08110, EPlOPUG00000002260, OPUNC02G22340, OPUNC10G04670, OPUNC03G25410, OPUNC10G09030, OPUNC12G11730, OPUNC12G14780, OPUNC06G07680, OPUNC01G34080, OPUNC03G32760, OPUNC07G08980, OPUNC05G23420, OPUNC04G13250, OPUNC10G07880, OPUNC02G23660, OPUNC06G13090

Regulon: OPUNC01G07600 targets
